Fructose and mannose metabolism in unclassified Lachnospiraceae (metagenomic species pangenome msp_1617)
Subsystem of Gut microbiome atlas model msp_1617, a genome-scale metabolic model of unclassified Lachnospiraceae (metagenomic species pangenome msp_1617). It holds 8 reactions.
The model file names no subsystems; reactions are grouped by the subsystem or pathway that their identifiers have in BiGG, VMH, KEGG or MetaCyc, so a group may be only a fragment of its pathway.

reaction | equation | compartment | EC | gene rule | PMID
D-Glucitol:NAD+ 2-oxidoreductase | NAD + Sorbitol <=> NADH + H+ + D-Fructose | cytosol | 1.1.1.14, 1.1.1.15 | - | -
ATP:D-fructose-1-phosphate 6-phosphotransferase | ATP + D-fructose-1-phosphate => ADP + D-fructose-1,6-bisphosphate | cytosol | 2.7.1.56 | - | -
L-Rhamnose ketol-isomerase | L-Rhamnose <=> L-Rhamnulose | cytosol | 5.3.1.14 | - | -
ATP:L-rhamnulose 1-phosphotransferase | ATP + L-Rhamnulose <=> ADP + L-Rhamnulose 1-phosphate | cytosol | 2.7.1.5 | - | -
L-Rhamnulose-1-phosphate lactaldehyde-lyase | L-Rhamnulose 1-phosphate <=> Glycerone-phosphate + L-Lactaldehyde | cytosol | 4.1.2.19 | - | -
D-Fructose 1-phosphate D-glyceraldehyde-3-phosphate-lyase | D-fructose-1-phosphate => Glycerone-phosphate + D-Glyceraldehyde | cytosol | 4.1.2.13 | - | -
ATP:L-fuculose 1-phosphotransferase | ATP + L-Fuculose => ADP + L-Fuculose1-phosphate | cytosol | 2.7.1.51 | - | -
Protein-N(pai)-phosphohistidine:sugar N(pai)-phosphotransferase | H+ + D-Mannitol + Protein N-pros-phosphohistidine => D-mannitol-1-phosphate + Protein histidine | cytosol | 2.7.1.69 | - | -